Zpz_sc00232.1.g00450.1.am.mk targets (part 8 of 15)
Zoysia pacifica, PlantRegMap

Genes with the motif in their promoter, continued:
Zpz_sc00887.1.g00080.1.sm.mkhc, Zpz_sc00887.1.g00160.1.sm.mkhc, Zpz_sc00888.1.g00030.1.am.mk, Zpz_sc00888.1.g00040.1.am.mk, Zpz_sc00888.1.g00150.1.sm.mkhc, Zpz_sc00888.1.g00160.1.sm.mk, Zpz_sc00888.1.g00170.1.am.mkhc, Zpz_sc00888.1.g00180.1.sm.mk, Zpz_sc00888.1.g00190.1.am.mk, Zpz_sc00889.1.g00010.1.sm.mk, Zpz_sc00889.1.g00050.1.am.mk, Zpz_sc00889.1.g00090.1.sm.mkhc, Zpz_sc00889.1.g00100.1.sm.mkhc, Zpz_sc00889.1.g00110.1.sm.mk, Zpz_sc00889.1.g00120.1.am.mk, Zpz_sc00889.1.g00140.1.sm.mkhc, Zpz_sc00889.1.g00150.1.sm.mkhc, Zpz_sc00889.1.g00210.1.am.mkhc, Zpz_sc00889.1.g00220.1.sm.mkhc, Zpz_sc00889.1.g00250.1.sm.mkhc, Zpz_sc00889.1.g00260.1.sm.mk, Zpz_sc00889.1.g00290.1.sm.mkhc, Zpz_sc00889.1.g00300.1.am.mkhc, Zpz_sc00889.1.g00370.1.sm.mk, Zpz_sc00890.1.g00010.1.sm.mk,
Zpz_sc00890.1.g00030.1.sm.mkhc, Zpz_sc00890.1.g00040.1.sm.mk, Zpz_sc00890.1.g00050.1.am.mk, Zpz_sc00890.1.g00170.1.sm.mkhc, Zpz_sc00890.1.g00180.1.am.mk, Zpz_sc00890.1.g00220.1.sm.mk, Zpz_sc00891.1.g00050.1.sm.mkhc, Zpz_sc00891.1.g00160.1.sm.mkhc, Zpz_sc00891.1.g00180.1.sm.mk, Zpz_sc00892.1.g00040.1.am.mk, Zpz_sc00892.1.g00080.1.sm.mkhc, Zpz_sc00892.1.g00090.1.sm.mkhc, Zpz_sc00893.1.g00070.1.sm.mk, Zpz_sc00893.1.g00080.1.am.mk, Zpz_sc00893.1.g00090.1.am.mkhc, Zpz_sc00893.1.g00150.1.am.mk, Zpz_sc00893.1.g00180.1.sm.mk, Zpz_sc00893.1.g00220.1.sm.mk, Zpz_sc00894.1.g00030.1.am.mk, Zpz_sc00894.1.g00060.1.am.mkhc, Zpz_sc00894.1.g00080.1.sm.mkhc, Zpz_sc00894.1.g00110.1.am.mk, Zpz_sc00894.1.g00160.1.sm.mk, Zpz_sc00894.1.g00170.1.sm.mk, Zpz_sc00895.1.g00070.1.sm.mkhc,
Zpz_sc00895.1.g00080.1.sm.mkhc, Zpz_sc00895.1.g00090.1.sm.mk, Zpz_sc00896.1.g00010.1.am.mk, Zpz_sc00896.1.g00020.1.am.mk, Zpz_sc00896.1.g00030.1.am.mk, Zpz_sc00896.1.g00040.1.am.mk, Zpz_sc00896.1.g00110.1.sm.mkhc, Zpz_sc00896.1.g00130.1.sm.mk, Zpz_sc00896.1.g00180.1.am.mk, Zpz_sc00896.1.g00190.1.am.mk, Zpz_sc00896.1.g00200.1.sm.mk, Zpz_sc00896.1.g00210.1.am.mk, Zpz_sc00896.1.g00240.1.am.mk, Zpz_sc00897.1.g00050.1.sm.mkhc, Zpz_sc00897.1.g00100.1.sm.mk, Zpz_sc00897.1.g00110.1.sm.mkhc, Zpz_sc00897.1.g00120.1.sm.mk, Zpz_sc00897.1.g00190.1.am.mk, Zpz_sc00897.1.g00200.1.sm.mkhc, Zpz_sc00897.1.g00210.1.sm.mkhc, Zpz_sc00897.1.g00260.1.sm.mk, Zpz_sc00897.1.g00280.1.sm.mkhc, Zpz_sc00898.1.g00010.1.sm.mkhc, Zpz_sc00898.1.g00030.1.am.mk, Zpz_sc00898.1.g00100.1.sm.mk,
Zpz_sc00898.1.g00120.1.sm.mkhc, Zpz_sc00899.1.g00030.1.sm.mkhc, Zpz_sc00899.1.g00090.1.sm.mkhc, Zpz_sc00899.1.g00130.1.am.mk, Zpz_sc00899.1.g00140.1.sm.mkhc, Zpz_sc00899.1.g00170.1.sm.mk, Zpz_sc00899.1.g00180.1.am.mk, Zpz_sc00900.1.g00030.1.sm.mk, Zpz_sc00900.1.g00040.1.am.mk, Zpz_sc00900.1.g00080.1.am.mkhc, Zpz_sc00900.1.g00090.1.am.mkhc, Zpz_sc00900.1.g00110.1.sm.mkhc, Zpz_sc00900.1.g00180.1.am.mkhc, Zpz_sc00900.1.g00190.1.am.mk, Zpz_sc00900.1.g00280.1.am.mkhc, Zpz_sc00901.1.g00030.1.am.mk, Zpz_sc00901.1.g00040.1.sm.mk, Zpz_sc00901.1.g00050.1.sm.mkhc, Zpz_sc00901.1.g00080.1.sm.mk, Zpz_sc00901.1.g00150.1.am.mk, Zpz_sc00902.1.g00040.1.am.mk, Zpz_sc00902.1.g00060.1.am.mk, Zpz_sc00902.1.g00110.1.am.mkhc, Zpz_sc00902.1.g00120.1.sm.mk, Zpz_sc00903.1.g00010.1.am.mk,
Zpz_sc00903.1.g00070.1.sm.mk, Zpz_sc00904.1.g00080.1.sm.mkhc, Zpz_sc00904.1.g00100.1.sm.mkhc, Zpz_sc00905.1.g00020.1.am.mk, Zpz_sc00905.1.g00070.1.sm.mk, Zpz_sc00905.1.g00110.1.am.mk, Zpz_sc00905.1.g00130.1.am.mk, Zpz_sc00905.1.g00140.1.sm.mkhc, Zpz_sc00906.1.g00020.1.sm.mk, Zpz_sc00906.1.g00050.1.sm.mkhc, Zpz_sc00906.1.g00060.1.am.mk, Zpz_sc00906.1.g00110.1.sm.mkhc, Zpz_sc00906.1.g00140.1.sm.mk, Zpz_sc00906.1.g00160.1.am.mk, Zpz_sc00907.1.g00030.1.sm.mkhc, Zpz_sc00907.1.g00080.1.sm.mk, Zpz_sc00907.1.g00110.1.sm.mkhc, Zpz_sc00907.1.g00210.1.am.mkhc, Zpz_sc00907.1.g00230.1.sm.mk, Zpz_sc00907.1.g00240.1.am.mk, Zpz_sc00907.1.g00280.1.sm.mkhc, Zpz_sc00907.1.g00290.1.sm.mk, Zpz_sc00908.1.g00060.1.am.mkhc, Zpz_sc00908.1.g00070.1.am.mk, Zpz_sc00908.1.g00240.1.sm.mk,
Zpz_sc00909.1.g00060.1.am.mk, Zpz_sc00909.1.g00070.1.am.mk, Zpz_sc00911.1.g00020.1.sm.mkhc, Zpz_sc00911.1.g00040.1.am.mk, Zpz_sc00911.1.g00060.1.sm.mkhc, Zpz_sc00911.1.g00100.1.sm.mkhc, Zpz_sc00911.1.g00110.1.sm.mkhc, Zpz_sc00911.1.g00230.1.am.mk, Zpz_sc00911.1.g00240.1.am.mk, Zpz_sc00912.1.g00100.1.sm.mkhc, Zpz_sc00912.1.g00110.1.sm.mkhc, Zpz_sc00912.1.g00190.1.sm.mk, Zpz_sc00912.1.g00240.1.sm.mkhc, Zpz_sc00912.1.g00260.1.sm.mk, Zpz_sc00914.1.g00060.1.am.mkhc, Zpz_sc00914.1.g00070.1.sm.mkhc, Zpz_sc00915.1.g00010.1.am.mk, Zpz_sc00915.1.g00170.1.am.mk, Zpz_sc00915.1.g00210.1.sm.mk, Zpz_sc00915.1.g00260.1.sm.mkhc, Zpz_sc00916.1.g00030.1.am.mk, Zpz_sc00916.1.g00040.1.sm.mk, Zpz_sc00916.1.g00100.1.sm.mk, Zpz_sc00916.1.g00120.1.am.mkhc, Zpz_sc00916.1.g00130.1.sm.mkhc,
Zpz_sc00916.1.g00140.1.sm.mkhc, Zpz_sc00916.1.g00240.1.sm.mkhc, Zpz_sc00916.1.g00260.1.am.mkhc, Zpz_sc00916.1.g00280.1.sm.mkhc, Zpz_sc00916.1.g00290.1.am.mk, Zpz_sc00917.1.g00080.1.am.mk, Zpz_sc00917.1.g00140.1.sm.mkhc, Zpz_sc00917.1.g00180.1.es.mkhc, Zpz_sc00917.1.g00190.1.am.mk, Zpz_sc00918.1.g00070.1.am.mk, Zpz_sc00918.1.g00090.1.am.mk, Zpz_sc00918.1.g00100.1.sm.mkhc, Zpz_sc00918.1.g00130.1.sm.mk, Zpz_sc00918.1.g00210.1.sm.mkhc, Zpz_sc00918.1.g00240.1.am.mk, Zpz_sc00918.1.g00280.1.am.mk, Zpz_sc00919.1.g00010.1.am.mk, Zpz_sc00919.1.g00020.1.am.mk, Zpz_sc00919.1.g00040.1.am.mk, Zpz_sc00919.1.g00050.1.sm.mkhc, Zpz_sc00919.1.g00080.1.am.mk, Zpz_sc00919.1.g00090.1.am.mk, Zpz_sc00919.1.g00160.1.am.mk, Zpz_sc00919.1.g00170.1.am.mk, Zpz_sc00919.1.g00180.1.sm.mk,
Zpz_sc00919.1.g00220.1.am.mk, Zpz_sc00919.1.g00230.1.am.mkhc, Zpz_sc00919.1.g00290.1.am.mk, Zpz_sc00921.1.g00040.1.sm.mk, Zpz_sc00921.1.g00070.1.sm.mkhc, Zpz_sc00921.1.g00080.1.am.mk, Zpz_sc00923.1.g00070.1.am.mk, Zpz_sc00923.1.g00100.1.am.mkhc, Zpz_sc00923.1.g00120.1.sm.mkhc, Zpz_sc00923.1.g00130.1.sm.mk, Zpz_sc00923.1.g00150.1.am.mkhc, Zpz_sc00923.1.g00160.1.am.mk, Zpz_sc00923.1.g00190.1.am.mk, Zpz_sc00923.1.g00210.1.sm.mkhc, Zpz_sc00923.1.g00230.1.sm.mk, Zpz_sc00924.1.g00090.1.sm.mkhc, Zpz_sc00924.1.g00150.1.sm.mkhc, Zpz_sc00926.1.g00010.1.am.mk, Zpz_sc00926.1.g00040.1.sm.mkhc, Zpz_sc00926.1.g00100.1.sm.mkhc, Zpz_sc00926.1.g00190.1.sm.mkhc, Zpz_sc00926.1.g00200.1.am.mk, Zpz_sc00927.1.g00020.1.sm.mkhc, Zpz_sc00927.1.g00060.1.am.mk, Zpz_sc00927.1.g00070.1.am.mk,
Zpz_sc00927.1.g00170.1.sm.mkhc, Zpz_sc00927.1.g00240.1.sm.mkhc, Zpz_sc00927.1.g00250.1.sm.mk, Zpz_sc00927.1.g00270.1.am.mk, Zpz_sc00928.1.g00040.1.sm.mkhc, Zpz_sc00928.1.g00060.1.am.mk, Zpz_sc00928.1.g00100.1.am.mkhc, Zpz_sc00928.1.g00190.1.am.mk, Zpz_sc00928.1.g00200.1.am.mk, Zpz_sc00929.1.g00070.1.am.mk, Zpz_sc00929.1.g00100.1.sm.mk, Zpz_sc00929.1.g00190.1.sm.mk, Zpz_sc00930.1.g00030.1.am.mk, Zpz_sc00930.1.g00180.1.sm.mkhc, Zpz_sc00930.1.g00210.1.am.mk, Zpz_sc00930.1.g00220.1.am.mk, Zpz_sc00930.1.g00250.1.sm.mk, Zpz_sc00931.1.g00180.1.am.mk, Zpz_sc00932.1.g00030.1.am.mk, Zpz_sc00932.1.g00040.1.am.mk, Zpz_sc00932.1.g00080.1.sm.mkhc, Zpz_sc00932.1.g00180.1.am.mk, Zpz_sc00933.1.g00010.1.am.mk, Zpz_sc00933.1.g00020.1.sm.mkhc, Zpz_sc00933.1.g00030.1.sm.mkhc,
Zpz_sc00933.1.g00040.1.sm.mk, Zpz_sc00933.1.g00070.1.sm.mkhc, Zpz_sc00933.1.g00170.1.am.mk, Zpz_sc00933.1.g00190.1.am.mk, Zpz_sc00933.1.g00200.1.am.mk, Zpz_sc00933.1.g00230.1.am.mk, Zpz_sc00934.1.g00040.1.sm.mk, Zpz_sc00934.1.g00140.1.sm.mkhc, Zpz_sc00934.1.g00230.1.sm.mk, Zpz_sc00934.1.g00260.1.sm.mkhc, Zpz_sc00935.1.g00010.1.am.mk, Zpz_sc00935.1.g00060.1.sm.mkhc, Zpz_sc00935.1.g00180.1.sm.mk, Zpz_sc00935.1.g00190.1.sm.mkhc, Zpz_sc00935.1.g00200.1.sm.mk, Zpz_sc00935.1.g00210.1.sm.mkhc, Zpz_sc00935.1.g00220.1.am.mk, Zpz_sc00935.1.g00230.1.am.mk, Zpz_sc00936.1.g00020.1.am.mk, Zpz_sc00937.1.g00020.1.sm.mk, Zpz_sc00937.1.g00180.1.sm.mkhc, Zpz_sc00938.1.g00020.1.sm.mkhc, Zpz_sc00938.1.g00060.1.sm.mkhc, Zpz_sc00938.1.g00160.1.sm.mkhc, Zpz_sc00938.1.g00170.1.am.mk,
Zpz_sc00938.1.g00180.1.am.mk, Zpz_sc00939.1.g00040.1.am.mk, Zpz_sc00939.1.g00220.1.sm.mk, Zpz_sc00939.1.g00250.1.am.mk, Zpz_sc00940.1.g00020.1.sm.mkhc, Zpz_sc00940.1.g00080.1.sm.mkhc, Zpz_sc00940.1.g00100.1.sm.mkhc, Zpz_sc00940.1.g00120.1.sm.mkhc, Zpz_sc00940.1.g00200.1.sm.mk, Zpz_sc00940.1.g00230.1.sm.mk, Zpz_sc00940.1.g00240.1.sm.mkhc, Zpz_sc00940.1.g00260.1.am.mk, Zpz_sc00941.1.g00020.1.sm.mk, Zpz_sc00941.1.g00030.1.sm.mkhc, Zpz_sc00941.1.g00060.1.sm.mk, Zpz_sc00941.1.g00100.1.sm.mkhc, Zpz_sc00942.1.g00020.1.am.mk, Zpz_sc00942.1.g00260.1.am.mk, Zpz_sc00943.1.g00070.1.am.mk, Zpz_sc00943.1.g00140.1.am.mkhc, Zpz_sc00944.1.g00030.1.am.mk, Zpz_sc00944.1.g00040.1.am.mk, Zpz_sc00944.1.g00050.1.sm.mk, Zpz_sc00944.1.g00060.1.sm.mkhc, Zpz_sc00944.1.g00080.1.sm.mk,
Zpz_sc00944.1.g00090.1.am.mk, Zpz_sc00945.1.g00020.1.am.mkhc, Zpz_sc00945.1.g00110.1.sm.mkhc, Zpz_sc00946.1.g00020.1.am.mk, Zpz_sc00946.1.g00120.1.am.mk, Zpz_sc00946.1.g00140.1.sm.mkhc, Zpz_sc00946.1.g00190.1.sm.mkhc, Zpz_sc00946.1.g00200.1.sm.mk, Zpz_sc00946.1.g00210.1.sm.mk, Zpz_sc00947.1.g00040.1.am.mk, Zpz_sc00947.1.g00060.1.sm.mkhc, Zpz_sc00947.1.g00100.1.am.mkhc, Zpz_sc00947.1.g00120.1.am.mkhc, Zpz_sc00947.1.g00200.1.sm.mk, Zpz_sc00947.1.g00220.1.am.mk, Zpz_sc00948.1.g00050.1.sm.mkhc, Zpz_sc00948.1.g00060.1.am.mkhc, Zpz_sc00948.1.g00180.1.sm.mk, Zpz_sc00948.1.g00190.1.am.mk, Zpz_sc00950.1.g00010.1.am.mk, Zpz_sc00950.1.g00020.1.sm.mkhc, Zpz_sc00950.1.g00100.1.sm.mkhc, Zpz_sc00950.1.g00120.1.am.mk, Zpz_sc00950.1.g00170.1.am.mk, Zpz_sc00950.1.g00210.1.sm.mk,
Zpz_sc00951.1.g00020.1.am.mkhc, Zpz_sc00951.1.g00040.1.sm.mk, Zpz_sc00951.1.g00050.1.sm.mkhc, Zpz_sc00951.1.g00090.1.sm.mkhc, Zpz_sc00951.1.g00180.1.sm.mkhc, Zpz_sc00951.1.g00190.1.am.mk, Zpz_sc00952.1.g00010.1.sm.mkhc, Zpz_sc00952.1.g00030.1.sm.mkhc, Zpz_sc00952.1.g00040.1.am.mk, Zpz_sc00952.1.g00090.1.am.mk, Zpz_sc00952.1.g00110.1.am.mk, Zpz_sc00952.1.g00140.1.sm.mkhc, Zpz_sc00954.1.g00010.1.am.mk, Zpz_sc00954.1.g00020.1.am.mk, Zpz_sc00954.1.g00030.1.am.mk, Zpz_sc00954.1.g00110.1.sm.mkhc, Zpz_sc00954.1.g00130.1.sm.mkhc, Zpz_sc00954.1.g00180.1.am.mk, Zpz_sc00954.1.g00210.1.sm.mk, Zpz_sc00954.1.g00220.1.sm.mkhc, Zpz_sc00954.1.g00250.1.sm.mkhc, Zpz_sc00955.1.g00010.1.sm.mk, Zpz_sc00955.1.g00040.1.sm.mkhc, Zpz_sc00955.1.g00050.1.sm.mk, Zpz_sc00955.1.g00120.1.am.mk,
Zpz_sc00955.1.g00240.1.sm.mk, Zpz_sc00956.1.g00070.1.sm.mk, Zpz_sc00956.1.g00100.1.sm.mkhc, Zpz_sc00957.1.g00050.1.am.mk, Zpz_sc00957.1.g00060.1.sm.mk, Zpz_sc00957.1.g00120.1.sm.mkhc, Zpz_sc00957.1.g00130.1.sm.mkhc, Zpz_sc00957.1.g00150.1.sm.mkhc, Zpz_sc00957.1.g00210.1.sm.mkhc, Zpz_sc00957.1.g00240.1.sm.mkhc, Zpz_sc00960.1.g00020.1.am.mk, Zpz_sc00960.1.g00070.1.am.mk, Zpz_sc00960.1.g00130.1.sm.mk, Zpz_sc00961.1.g00090.1.am.mk, Zpz_sc00962.1.g00090.1.sm.mk, Zpz_sc00962.1.g00100.1.am.mk, Zpz_sc00963.1.g00070.1.sm.mkhc, Zpz_sc00964.1.g00020.1.sm.mk, Zpz_sc00964.1.g00100.1.sm.mkhc, Zpz_sc00964.1.g00260.1.sm.mk, Zpz_sc00964.1.g00290.1.sm.mkhc, Zpz_sc00964.1.g00300.1.sm.mk, Zpz_sc00964.1.g00320.1.am.mkhc, Zpz_sc00965.1.g00040.1.am.mk, Zpz_sc00965.1.g00060.1.am.mk,
Zpz_sc00965.1.g00090.1.sm.mkhc, Zpz_sc00965.1.g00180.1.am.mk, Zpz_sc00966.1.g00100.1.sm.mk, Zpz_sc00966.1.g00130.1.am.mkhc, Zpz_sc00966.1.g00140.1.am.mkhc, Zpz_sc00966.1.g00150.1.sm.mkhc, Zpz_sc00966.1.g00170.1.am.mk, Zpz_sc00966.1.g00180.1.sm.mk, Zpz_sc00966.1.g00220.1.am.mk, Zpz_sc00966.1.g00270.1.am.mk, Zpz_sc00966.1.g00280.1.sm.mkhc, Zpz_sc00966.1.g00290.1.sm.mk, Zpz_sc00966.1.g00310.1.am.mk, Zpz_sc00967.1.g00020.1.am.mk, Zpz_sc00967.1.g00030.1.sm.mk, Zpz_sc00967.1.g00070.1.sm.mk, Zpz_sc00968.1.g00080.1.sm.mk, Zpz_sc00969.1.g00030.1.am.mk, Zpz_sc00969.1.g00090.1.am.mk, Zpz_sc00970.1.g00120.1.sm.mk, Zpz_sc00970.1.g00170.1.sm.mkhc, Zpz_sc00971.1.g00010.1.am.mk, Zpz_sc00971.1.g00100.1.am.mk, Zpz_sc00972.1.g00030.1.am.mk, Zpz_sc00972.1.g00070.1.sm.mk,
Zpz_sc00973.1.g00050.1.sm.mk, Zpz_sc00973.1.g00110.1.sm.mk, Zpz_sc00974.1.g00020.1.am.mk, Zpz_sc00974.1.g00050.1.am.mk, Zpz_sc00974.1.g00090.1.am.mk, Zpz_sc00975.1.g00060.1.sm.mkhc, Zpz_sc00975.1.g00070.1.am.mk, Zpz_sc00975.1.g00080.1.sm.mk, Zpz_sc00976.1.g00030.1.am.mk, Zpz_sc00976.1.g00090.1.am.mk, Zpz_sc00977.1.g00040.1.sm.mkhc, Zpz_sc00977.1.g00070.1.sm.mkhc, Zpz_sc00977.1.g00090.1.am.mk, Zpz_sc00978.1.g00040.1.sm.mkhc, Zpz_sc00978.1.g00070.1.am.mkhc, Zpz_sc00978.1.g00080.1.sm.mk, Zpz_sc00978.1.g00100.1.am.mk, Zpz_sc00978.1.g00140.1.sm.mk, Zpz_sc00979.1.g00080.1.sm.mk, Zpz_sc00979.1.g00090.1.sm.mk, Zpz_sc00979.1.g00120.1.am.mk, Zpz_sc00979.1.g00140.1.am.mk, Zpz_sc00979.1.g00150.1.am.mk, Zpz_sc00979.1.g00160.1.sm.mk, Zpz_sc00979.1.g00200.1.am.mk,
Zpz_sc00980.1.g00100.1.am.mkhc, Zpz_sc00980.1.g00150.1.am.mk, Zpz_sc00980.1.g00170.1.sm.mkhc, Zpz_sc00981.1.g00030.1.sm.mkhc, Zpz_sc00981.1.g00070.1.sm.mkhc, Zpz_sc00981.1.g00180.1.sm.mk, Zpz_sc00982.1.g00070.1.sm.mk, Zpz_sc00982.1.g00130.1.am.mk, Zpz_sc00983.1.g00130.1.am.mk, Zpz_sc00984.1.g00010.1.am.mk, Zpz_sc00984.1.g00100.1.sm.mk, Zpz_sc00985.1.g00050.1.sm.mkhc, Zpz_sc00985.1.g00110.1.sm.mkhc, Zpz_sc00986.1.g00060.1.am.mk, Zpz_sc00986.1.g00130.1.sm.mkhc, Zpz_sc00986.1.g00150.1.sm.mk, Zpz_sc00986.1.g00160.1.am.mk, Zpz_sc00986.1.g00170.1.am.mk, Zpz_sc00986.1.g00210.1.sm.mkhc, Zpz_sc00987.1.g00020.1.sm.mkhc, Zpz_sc00987.1.g00050.1.am.mk, Zpz_sc00987.1.g00110.1.sm.mk, Zpz_sc00987.1.g00120.1.sm.mkhc, Zpz_sc00988.1.g00010.1.am.mk, Zpz_sc00988.1.g00090.1.sm.mkhc,
Zpz_sc00989.1.g00010.1.am.mk, Zpz_sc00989.1.g00140.1.am.mk, Zpz_sc00990.1.g00030.1.am.mk, Zpz_sc00990.1.g00060.1.am.mk, Zpz_sc00990.1.g00080.1.sm.mkhc, Zpz_sc00990.1.g00110.1.sm.mk, Zpz_sc00990.1.g00130.1.sm.mk, Zpz_sc00990.1.g00140.1.sm.mkhc, Zpz_sc00991.1.g00010.1.am.mk, Zpz_sc00991.1.g00110.1.am.mk, Zpz_sc00991.1.g00120.1.sm.mk, Zpz_sc00991.1.g00130.1.am.mk, Zpz_sc00991.1.g00140.1.sm.mkhc, Zpz_sc00992.1.g00010.1.am.mk, Zpz_sc00992.1.g00030.1.am.mkhc, Zpz_sc00992.1.g00040.1.sm.mkhc, Zpz_sc00992.1.g00060.1.sm.mkhc, Zpz_sc00992.1.g00110.1.am.mk, Zpz_sc00992.1.g00140.1.am.mk, Zpz_sc00992.1.g00170.1.am.mkhc, Zpz_sc00992.1.g00180.1.sm.mk, Zpz_sc00994.1.g00030.1.sm.mk, Zpz_sc00994.1.g00110.1.am.mk, Zpz_sc00994.1.g00120.1.sm.mk, Zpz_sc00995.1.g00030.1.sm.mk,
Zpz_sc00995.1.g00070.1.sm.mkhc, Zpz_sc00995.1.g00150.1.am.mk, Zpz_sc00995.1.g00200.1.sm.mk, Zpz_sc00995.1.g00230.1.sm.mkhc, Zpz_sc00996.1.g00050.1.sm.mkhc, Zpz_sc00996.1.g00100.1.am.mkhc, Zpz_sc00996.1.g00110.1.sm.mkhc, Zpz_sc00996.1.g00200.1.am.mk, Zpz_sc00997.1.g00030.1.sm.mkhc, Zpz_sc00998.1.g00080.1.am.mk, Zpz_sc00998.1.g00090.1.sm.mkhc, Zpz_sc00998.1.g00220.1.sm.mk, Zpz_sc00998.1.g00230.1.am.mk, Zpz_sc00998.1.g00280.1.am.mk, Zpz_sc00998.1.g00290.1.sm.mkhc, Zpz_sc00999.1.g00030.1.sm.mk, Zpz_sc00999.1.g00040.1.sm.mkhc, Zpz_sc00999.1.g00070.1.am.mk, Zpz_sc00999.1.g00090.1.sm.mkhc, Zpz_sc00999.1.g00110.1.sm.mkhc, Zpz_sc00999.1.g00230.1.sm.mk, Zpz_sc00999.1.g00310.1.am.mk, Zpz_sc01002.1.g00090.1.sm.mkhc, Zpz_sc01002.1.g00100.1.am.mk, Zpz_sc01002.1.g00120.1.sm.mkhc,
Zpz_sc01003.1.g00100.1.sm.mk, Zpz_sc01003.1.g00110.1.sm.mkhc, Zpz_sc01003.1.g00240.1.sm.mkhc, Zpz_sc01003.1.g00290.1.sm.mkhc, Zpz_sc01005.1.g00020.1.sm.mkhc, Zpz_sc01005.1.g00200.1.sm.mkhc, Zpz_sc01006.1.g00070.1.am.mk, Zpz_sc01006.1.g00090.1.sm.mkhc, Zpz_sc01006.1.g00100.1.sm.mkhc, Zpz_sc01006.1.g00150.1.sm.mk, Zpz_sc01007.1.g00020.1.am.mk, Zpz_sc01007.1.g00050.1.sm.mkhc, Zpz_sc01008.1.g00050.1.am.mk, Zpz_sc01008.1.g00100.1.am.mk, Zpz_sc01008.1.g00110.1.am.mk, Zpz_sc01008.1.g00120.1.am.mk, Zpz_sc01008.1.g00280.1.am.mk, Zpz_sc01008.1.g00290.1.am.mk, Zpz_sc01009.1.g00020.1.am.mk, Zpz_sc01009.1.g00030.1.am.mk, Zpz_sc01010.1.g00020.1.sm.mk, Zpz_sc01010.1.g00040.1.am.mkhc, Zpz_sc01010.1.g00080.1.am.mk, Zpz_sc01010.1.g00120.1.am.mk, Zpz_sc01010.1.g00130.1.am.mk,
Zpz_sc01011.1.g00050.1.am.mk, Zpz_sc01011.1.g00060.1.am.mk, Zpz_sc01011.1.g00100.1.sm.mk, Zpz_sc01011.1.g00140.1.am.mkhc, Zpz_sc01012.1.g00110.1.sm.mk, Zpz_sc01012.1.g00140.1.am.mk, Zpz_sc01012.1.g00150.1.am.mk, Zpz_sc01013.1.g00120.1.sm.mkhc, Zpz_sc01014.1.g00030.1.am.mk, Zpz_sc01014.1.g00050.1.sm.mkhc, Zpz_sc01017.1.g00040.1.am.mk, Zpz_sc01017.1.g00050.1.sm.mk, Zpz_sc01017.1.g00210.1.sm.mk, Zpz_sc01017.1.g00220.1.am.mk, Zpz_sc01018.1.g00020.1.am.mkhc, Zpz_sc01018.1.g00030.1.sm.mk, Zpz_sc01019.1.g00130.1.sm.mkhc, Zpz_sc01019.1.g00220.1.sm.mkhc, Zpz_sc01019.1.g00260.1.am.mkhc, Zpz_sc01020.1.g00010.1.sm.mkhc, Zpz_sc01020.1.g00030.1.am.mkhc, Zpz_sc01020.1.g00060.1.sm.mkhc, Zpz_sc01020.1.g00080.1.am.mk, Zpz_sc01020.1.g00090.1.am.mk, Zpz_sc01020.1.g00100.1.sm.mkhc,
Zpz_sc01021.1.g00040.1.am.mk, Zpz_sc01021.1.g00050.1.sm.mkhc, Zpz_sc01021.1.g00100.1.sm.mkhc, Zpz_sc01021.1.g00160.1.am.mk, Zpz_sc01022.1.g00170.1.sm.mkhc, Zpz_sc01023.1.g00030.1.sm.mkhc, Zpz_sc01023.1.g00050.1.sm.mkhc, Zpz_sc01023.1.g00090.1.am.mk, Zpz_sc01023.1.g00140.1.am.mk, Zpz_sc01023.1.g00170.1.sm.mk, Zpz_sc01024.1.g00060.1.sm.mkhc, Zpz_sc01025.1.g00010.1.am.mk, Zpz_sc01025.1.g00040.1.am.mk, Zpz_sc01025.1.g00050.1.sm.mkhc, Zpz_sc01025.1.g00110.1.sm.mk, Zpz_sc01025.1.g00190.1.sm.mkhc, Zpz_sc01025.1.g00210.1.am.mk, Zpz_sc01026.1.g00070.1.sm.mkhc, Zpz_sc01026.1.g00090.1.sm.mkhc, Zpz_sc01026.1.g00100.1.sm.mkhc, Zpz_sc01026.1.g00220.1.sm.mkhc, Zpz_sc01027.1.g00010.1.am.mk, Zpz_sc01027.1.g00060.1.am.mk, Zpz_sc01027.1.g00130.1.sm.mkhc, Zpz_sc01027.1.g00140.1.sm.mk,
Zpz_sc01027.1.g00180.1.sm.mkhc, Zpz_sc01027.1.g00210.1.am.mk, Zpz_sc01027.1.g00230.1.sm.mkhc, Zpz_sc01028.1.g00020.1.sm.mkhc, Zpz_sc01028.1.g00040.1.sm.mk, Zpz_sc01028.1.g00060.1.am.mkhc, Zpz_sc01028.1.g00100.1.sm.mkhc, Zpz_sc01028.1.g00120.1.sm.mk, Zpz_sc01028.1.g00160.1.sm.mkhc, Zpz_sc01028.1.g00170.1.am.mkhc, Zpz_sc01029.1.g00050.1.sm.mk, Zpz_sc01029.1.g00140.1.sm.mkhc, Zpz_sc01029.1.g00160.1.am.mk, Zpz_sc01030.1.g00090.1.am.mk, Zpz_sc01031.1.g00050.1.sm.mk, Zpz_sc01032.1.g00020.1.am.mk, Zpz_sc01032.1.g00030.1.am.mkhc, Zpz_sc01032.1.g00090.1.sm.mkhc, Zpz_sc01032.1.g00100.1.sm.mk, Zpz_sc01032.1.g00110.1.sm.mkhc, Zpz_sc01032.1.g00190.1.am.mk, Zpz_sc01032.1.g00230.1.am.mk, Zpz_sc01032.1.g00240.1.sm.mkhc, Zpz_sc01032.1.g00250.1.am.mkhc, Zpz_sc01033.1.g00010.1.am.mk,
Zpz_sc01033.1.g00030.1.sm.mk, Zpz_sc01033.1.g00150.1.am.mk, Zpz_sc01033.1.g00170.1.am.mk, Zpz_sc01033.1.g00200.1.am.mk, Zpz_sc01034.1.g00110.1.sm.mkhc, Zpz_sc01035.1.g00030.1.am.mk, Zpz_sc01035.1.g00060.1.sm.mk, Zpz_sc01036.1.g00010.1.sm.mk, Zpz_sc01036.1.g00060.1.am.mkhc, Zpz_sc01036.1.g00080.1.sm.mk, Zpz_sc01036.1.g00110.1.am.mk, Zpz_sc01037.1.g00020.1.am.mk, Zpz_sc01037.1.g00030.1.sm.mk, Zpz_sc01038.1.g00080.1.sm.mk, Zpz_sc01038.1.g00120.1.am.mkhc, Zpz_sc01038.1.g00130.1.sm.mkhc, Zpz_sc01038.1.g00150.1.sm.mk, Zpz_sc01039.1.g00060.1.am.mk, Zpz_sc01039.1.g00070.1.sm.mkhc, Zpz_sc01039.1.g00150.1.sm.mk, Zpz_sc01039.1.g00160.1.sm.mkhc, Zpz_sc01039.1.g00170.1.sm.mk, Zpz_sc01039.1.g00190.1.am.mk, Zpz_sc01039.1.g00210.1.sm.mk, Zpz_sc01040.1.g00040.1.sm.mkhc,
Zpz_sc01040.1.g00050.1.am.mk, Zpz_sc01040.1.g00060.1.am.mk, Zpz_sc01041.1.g00060.1.sm.mkhc, Zpz_sc01041.1.g00170.1.am.mk, Zpz_sc01041.1.g00190.1.am.mk, Zpz_sc01041.1.g00200.1.am.mk, Zpz_sc01042.1.g00050.1.sm.mk, Zpz_sc01042.1.g00070.1.sm.mk, Zpz_sc01042.1.g00080.1.sm.mk, Zpz_sc01042.1.g00180.1.am.mk, Zpz_sc01042.1.g00200.1.sm.mkhc, Zpz_sc01042.1.g00260.1.sm.mk, Zpz_sc01042.1.g00270.1.am.mk, Zpz_sc01042.1.g00280.1.am.mk, Zpz_sc01043.1.g00010.1.am.mk, Zpz_sc01043.1.g00100.1.sm.mk, Zpz_sc01043.1.g00110.1.am.mkhc, Zpz_sc01044.1.g00010.1.am.mkhc, Zpz_sc01045.1.g00040.1.am.mk, Zpz_sc01045.1.g00090.1.sm.mkhc, Zpz_sc01045.1.g00140.1.am.mk, Zpz_sc01045.1.g00170.1.am.mk, Zpz_sc01045.1.g00250.1.sm.mkhc, Zpz_sc01045.1.g00310.1.sm.mkhc, Zpz_sc01045.1.g00330.1.sm.mkhc,
Zpz_sc01045.1.g00340.1.am.mk, Zpz_sc01046.1.g00030.1.am.mk, Zpz_sc01046.1.g00050.1.am.mk, Zpz_sc01046.1.g00060.1.sm.mkhc, Zpz_sc01046.1.g00070.1.am.mk, Zpz_sc01047.1.g00060.1.sm.mkhc, Zpz_sc01047.1.g00070.1.am.mkhc, Zpz_sc01047.1.g00130.1.sm.mkhc, Zpz_sc01047.1.g00140.1.am.mk, Zpz_sc01047.1.g00160.1.sm.mkhc, Zpz_sc01047.1.g00180.1.am.mk, Zpz_sc01047.1.g00210.1.sm.mk, Zpz_sc01047.1.g00220.1.sm.mk, Zpz_sc01047.1.g00230.1.am.mk, Zpz_sc01047.1.g00240.1.am.mk, Zpz_sc01048.1.g00010.1.am.mk, Zpz_sc01048.1.g00100.1.am.mk, Zpz_sc01048.1.g00120.1.am.mk, Zpz_sc01048.1.g00130.1.am.mk, Zpz_sc01048.1.g00200.1.sm.mk, Zpz_sc01049.1.g00010.1.sm.mk, Zpz_sc01049.1.g00050.1.am.mk, Zpz_sc01050.1.g00020.1.sm.mk, Zpz_sc01050.1.g00060.1.sm.mk, Zpz_sc01051.1.g00040.1.sm.mk,
Zpz_sc01051.1.g00110.1.am.mk, Zpz_sc01051.1.g00120.1.am.mk, Zpz_sc01051.1.g00140.1.sm.mkhc, Zpz_sc01051.1.g00150.1.sm.mk, Zpz_sc01051.1.g00160.1.sm.mkhc, Zpz_sc01052.1.g00030.1.am.mk, Zpz_sc01053.1.g00010.1.am.mk, Zpz_sc01053.1.g00020.1.sm.mk, Zpz_sc01054.1.g00010.1.am.mk, Zpz_sc01054.1.g00040.1.sm.mkhc, Zpz_sc01054.1.g00050.1.am.mkhc, Zpz_sc01054.1.g00100.1.am.mk, Zpz_sc01054.1.g00110.1.am.mk, Zpz_sc01055.1.g00060.1.sm.mk, Zpz_sc01055.1.g00100.1.am.mk, Zpz_sc01055.1.g00130.1.sm.mk, Zpz_sc01055.1.g00140.1.sm.mkhc, Zpz_sc01055.1.g00160.1.am.mk, Zpz_sc01055.1.g00180.1.am.mkhc, Zpz_sc01055.1.g00200.1.sm.mkhc, Zpz_sc01055.1.g00230.1.am.mk, Zpz_sc01055.1.g00250.1.am.mk, Zpz_sc01055.1.g00260.1.am.mk, Zpz_sc01056.1.g00010.1.am.mk, Zpz_sc01056.1.g00060.1.am.mkhc,
Zpz_sc01056.1.g00080.1.am.mkhc, Zpz_sc01056.1.g00100.1.am.mk, Zpz_sc01056.1.g00120.1.am.mkhc, Zpz_sc01056.1.g00160.1.sm.mkhc, Zpz_sc01056.1.g00170.1.am.mk, Zpz_sc01057.1.g00050.1.sm.mkhc, Zpz_sc01057.1.g00080.1.sm.mk, Zpz_sc01057.1.g00120.1.sm.mk, Zpz_sc01057.1.g00130.1.sm.mk, Zpz_sc01057.1.g00150.1.sm.mk, Zpz_sc01058.1.g00050.1.am.mk, Zpz_sc01058.1.g00120.1.am.mk, Zpz_sc01058.1.g00140.1.sm.mkhc, Zpz_sc01058.1.g00180.1.am.mk, Zpz_sc01060.1.g00030.1.sm.mkhc, Zpz_sc01060.1.g00040.1.sm.mkhc, Zpz_sc01060.1.g00050.1.sm.mk, Zpz_sc01060.1.g00060.1.sm.mkhc, Zpz_sc01061.1.g00010.1.am.mk, Zpz_sc01062.1.g00050.1.sm.mkhc, Zpz_sc01062.1.g00060.1.am.mk, Zpz_sc01064.1.g00010.1.sm.mk, Zpz_sc01064.1.g00190.1.am.mk, Zpz_sc01064.1.g00240.1.sm.mk, Zpz_sc01066.1.g00090.1.sm.mk,
Zpz_sc01067.1.g00030.1.sm.mkhc, Zpz_sc01067.1.g00070.1.sm.mk, Zpz_sc01067.1.g00090.1.es.mkhc, Zpz_sc01067.1.g00100.1.sm.mk, Zpz_sc01067.1.g00120.1.sm.mk, Zpz_sc01067.1.g00210.1.am.mk, Zpz_sc01068.1.g00010.1.am.mkhc, Zpz_sc01068.1.g00060.1.sm.mkhc, Zpz_sc01068.1.g00070.1.am.mk, Zpz_sc01068.1.g00130.1.am.mk, Zpz_sc01068.1.g00140.1.sm.mkhc, Zpz_sc01069.1.g00010.1.sm.mkhc, Zpz_sc01069.1.g00080.1.sm.mkhc, Zpz_sc01069.1.g00120.1.sm.mk, Zpz_sc01069.1.g00130.1.am.mk, Zpz_sc01070.1.g00010.1.sm.mk, Zpz_sc01070.1.g00020.1.am.mk, Zpz_sc01070.1.g00100.1.sm.mkhc, Zpz_sc01070.1.g00120.1.sm.mk, Zpz_sc01070.1.g00130.1.am.mk, Zpz_sc01070.1.g00140.1.sm.mk, Zpz_sc01070.1.g00240.1.sm.mkhc, Zpz_sc01071.1.g00040.1.am.mkhc, Zpz_sc01071.1.g00120.1.sm.mkhc, Zpz_sc01071.1.g00140.1.am.mk,
Zpz_sc01072.1.g00060.1.sm.mkhc, Zpz_sc01072.1.g00110.1.sm.mk, Zpz_sc01072.1.g00120.1.sm.mkhc, Zpz_sc01072.1.g00140.1.sm.mk, Zpz_sc01072.1.g00150.1.sm.mk, Zpz_sc01072.1.g00220.1.sm.mk, Zpz_sc01073.1.g00070.1.sm.mkhc, Zpz_sc01073.1.g00150.1.am.mk, Zpz_sc01074.1.g00010.1.am.mk, Zpz_sc01074.1.g00140.1.sm.mk, Zpz_sc01074.1.g00150.1.sm.mkhc, Zpz_sc01075.1.g00050.1.sm.mkhc, Zpz_sc01075.1.g00060.1.am.mk, Zpz_sc01076.1.g00080.1.sm.mk, Zpz_sc01076.1.g00090.1.sm.mk, Zpz_sc01076.1.g00110.1.sm.mkhc, Zpz_sc01077.1.g00110.1.sm.mk, Zpz_sc01078.1.g00050.1.am.mk, Zpz_sc01078.1.g00130.1.sm.mk, Zpz_sc01078.1.g00150.1.sm.mk, Zpz_sc01078.1.g00290.1.am.mk, Zpz_sc01078.1.g00300.1.sm.mk, Zpz_sc01079.1.g00020.1.am.mkhc, Zpz_sc01080.1.g00050.1.sm.mk, Zpz_sc01080.1.g00080.1.sm.mkhc,
Zpz_sc01080.1.g00240.1.am.mkhc, Zpz_sc01080.1.g00250.1.am.mk, Zpz_sc01081.1.g00090.1.sm.mk, Zpz_sc01081.1.g00100.1.sm.mk, Zpz_sc01081.1.g00140.1.am.mkhc, Zpz_sc01081.1.g00190.1.sm.mk, Zpz_sc01082.1.g00110.1.am.mk, Zpz_sc01083.1.g00070.1.am.mk, Zpz_sc01083.1.g00080.1.sm.mk, Zpz_sc01083.1.g00110.1.sm.mk, Zpz_sc01083.1.g00150.1.am.mk, Zpz_sc01084.1.g00100.1.sm.mkhc, Zpz_sc01084.1.g00120.1.sm.mkhc, Zpz_sc01084.1.g00160.1.am.mk, Zpz_sc01084.1.g00210.1.am.mk, Zpz_sc01085.1.g00010.1.am.mk, Zpz_sc01085.1.g00050.1.sm.mkhc, Zpz_sc01085.1.g00130.1.am.mk, Zpz_sc01085.1.g00140.1.am.mk, Zpz_sc01085.1.g00150.1.sm.mk, Zpz_sc01085.1.g00180.1.sm.mkhc, Zpz_sc01086.1.g00040.1.sm.mkhc, Zpz_sc01086.1.g00080.1.sm.mkhc, Zpz_sc01086.1.g00100.1.sm.mkhc, Zpz_sc01086.1.g00170.1.am.mkhc,
Zpz_sc01086.1.g00180.1.sm.mk, Zpz_sc01086.1.g00240.1.sm.mk, Zpz_sc01087.1.g00060.1.sm.mk, Zpz_sc01087.1.g00070.1.es.mkhc, Zpz_sc01087.1.g00090.1.am.mk, Zpz_sc01087.1.g00210.1.sm.mkhc, Zpz_sc01088.1.g00080.1.am.mk, Zpz_sc01088.1.g00160.1.sm.mkhc, Zpz_sc01088.1.g00210.1.sm.mkhc, Zpz_sc01089.1.g00010.1.am.mk, Zpz_sc01089.1.g00020.1.am.mk, Zpz_sc01089.1.g00030.1.am.mk, Zpz_sc01089.1.g00070.1.sm.mkhc, Zpz_sc01089.1.g00080.1.sm.mk, Zpz_sc01089.1.g00200.1.am.mk, Zpz_sc01090.1.g00130.1.sm.mkhc, Zpz_sc01090.1.g00140.1.am.mk, Zpz_sc01090.1.g00150.1.am.mk, Zpz_sc01091.1.g00050.1.am.mk, Zpz_sc01092.1.g00070.1.sm.mk, Zpz_sc01092.1.g00100.1.sm.mk, Zpz_sc01092.1.g00110.1.sm.mkhc, Zpz_sc01092.1.g00150.1.sm.mkhc, Zpz_sc01092.1.g00170.1.am.mk, Zpz_sc01092.1.g00190.1.sm.mk,
Zpz_sc01092.1.g00210.1.am.mkhc, Zpz_sc01093.1.g00010.1.am.mk, Zpz_sc01093.1.g00070.1.am.mk, Zpz_sc01093.1.g00080.1.sm.mk, Zpz_sc01093.1.g00100.1.sm.mkhc, Zpz_sc01093.1.g00120.1.sm.mkhc, Zpz_sc01093.1.g00190.1.sm.mkhc, Zpz_sc01094.1.g00010.1.am.mk, Zpz_sc01094.1.g00090.1.am.mk, Zpz_sc01094.1.g00110.1.sm.mk, Zpz_sc01095.1.g00030.1.sm.mk, Zpz_sc01095.1.g00040.1.am.mk, Zpz_sc01095.1.g00060.1.sm.mkhc, Zpz_sc01095.1.g00100.1.sm.mk, Zpz_sc01095.1.g00120.1.am.mkhc, Zpz_sc01095.1.g00160.1.am.mk, Zpz_sc01095.1.g00180.1.am.mk, Zpz_sc01096.1.g00100.1.sm.mk, Zpz_sc01096.1.g00130.1.sm.mk, Zpz_sc01096.1.g00170.1.sm.mk, Zpz_sc01096.1.g00200.1.sm.mk, Zpz_sc01096.1.g00210.1.am.mk, Zpz_sc01098.1.g00120.1.sm.mk, Zpz_sc01098.1.g00170.1.sm.mk, Zpz_sc01098.1.g00190.1.am.mk,
Zpz_sc01098.1.g00200.1.sm.mk, Zpz_sc01101.1.g00020.1.am.mk, Zpz_sc01101.1.g00030.1.sm.mk, Zpz_sc01101.1.g00050.1.am.mk, Zpz_sc01101.1.g00100.1.sm.mkhc, Zpz_sc01101.1.g00150.1.sm.mk, Zpz_sc01101.1.g00180.1.am.mkhc, Zpz_sc01101.1.g00200.1.sm.mk, Zpz_sc01101.1.g00210.1.sm.mkhc, Zpz_sc01101.1.g00220.1.sm.mk, Zpz_sc01103.1.g00060.1.sm.mkhc, Zpz_sc01103.1.g00080.1.sm.mkhc, Zpz_sc01103.1.g00090.1.am.mkhc, Zpz_sc01103.1.g00100.1.sm.mk, Zpz_sc01103.1.g00180.1.am.mkhc, Zpz_sc01103.1.g00230.1.sm.mkhc, Zpz_sc01103.1.g00250.1.sm.mk, Zpz_sc01104.1.g00030.1.am.mk, Zpz_sc01104.1.g00060.1.am.mk, Zpz_sc01104.1.g00180.1.sm.mkhc, Zpz_sc01105.1.g00080.1.sm.mkhc, Zpz_sc01105.1.g00100.1.sm.mk, Zpz_sc01105.1.g00120.1.sm.mkhc, Zpz_sc01105.1.g00150.1.sm.mk, Zpz_sc01106.1.g00050.1.am.mk,
Zpz_sc01106.1.g00100.1.sm.mk, Zpz_sc01107.1.g00040.1.sm.mkhc, Zpz_sc01107.1.g00050.1.sm.mk, Zpz_sc01107.1.g00100.1.sm.mk, Zpz_sc01107.1.g00140.1.sm.mkhc, Zpz_sc01107.1.g00200.1.am.mk, Zpz_sc01107.1.g00210.1.sm.mk, Zpz_sc01108.1.g00020.1.am.mk, Zpz_sc01108.1.g00060.1.am.mk, Zpz_sc01109.1.g00110.1.sm.mkhc, Zpz_sc01109.1.g00140.1.am.mkhc, Zpz_sc01109.1.g00150.1.am.mk, Zpz_sc01109.1.g00190.1.sm.mk, Zpz_sc01110.1.g00100.1.am.mkhc, Zpz_sc01110.1.g00110.1.sm.mkhc, Zpz_sc01110.1.g00120.1.sm.mkhc, Zpz_sc01111.1.g00050.1.am.mkhc, Zpz_sc01111.1.g00090.1.am.mk, Zpz_sc01111.1.g00100.1.am.mk, Zpz_sc01111.1.g00110.1.am.mk, Zpz_sc01112.1.g00010.1.am.mk, Zpz_sc01112.1.g00020.1.sm.mk, Zpz_sc01112.1.g00090.1.sm.mkhc, Zpz_sc01112.1.g00100.1.am.mkhc, Zpz_sc01112.1.g00110.1.sm.mkhc
